Protein translocation > chloroplast > thylakoid membrane Sec1 translocation system > component SecA1
Marchantia polymorpha, MapMan bin assignment (MapMan store resource 538)

Identifier: 23.1.5.1
Parent bin: Protein translocation > chloroplast > thylakoid membrane Sec1 translocation system

Genes assigned to this bin (1):
- mapoly0048s0095
